Pathway: mTOR signaling pathway - Perognathus longimembris pacificus (Pacific pocket mouse)
KEGG pathway plop04150
Organism: Perognathus longimembris pacificus (Pacific pocket mouse) (Eukaryotes > Animals > Mammals > Rodents)
The steps and any description are KEGG's general ones. This genome's genes are matched to them by orthology.
Class: Environmental Information Processing > Signal transduction

The mammalian (mechanistic) target of rapamycin (mTOR) is a highly conserved serine/threonine protein kinase, which exists in two complexes termed mTOR complex 1 (mTORC1) and 2 (mTORC2). mTORC1 contains mTOR, Raptor, PRAS40, Deptor, mLST8, Tel2 and Tti1. mTORC1 is activated by the presence of growth factors, amino acids, energy status, stress and oxygen levels to regulate several biological processes, including lipid metabolism, autophagy, protein synthesis and ribosome biogenesis. On the other hand, mTORC2, which consists of mTOR, mSin1, Rictor, Protor, Deptor, mLST8, Tel2 and Tti1, responds to growth factors and controls cytoskeletal organization, metabolism and survival.

Interactions and regulation (reference wiring, genes placed by orthology):
* L-Leucine inhibits Sesn2.
* Sesn2 inhibits Mios group (Mios, Seh1l, Wdr24, Wdr59, Sec13).
* Mios group inhibits Depdc5/Nprl2/Nprl3.
* Depdc5/Nprl2/Nprl3 inhibits Rragb/Rraga.
* Rragb/Rraga binds Rragc/Rragd/125362059 [RRAGC_D].
* L-Arginine inhibits Castor1.
* Castor1 inhibits Mios group.
* Castor1 binds Castor2.
* Slc7a5 binds Slc3a2.
* AMP activates Prkaa2/Prkaa1.
* Prkaa2/Prkaa1 activates the complex of Tsc1/Tsc2 + Tbc1d7 by phosphorylation.
* Prkaa2/Prkaa1 inhibits Mtor by phosphorylation.
* The complex of Tsc1/Tsc2 + Tbc1d7 inhibits Rheb.
* Rheb activates Mtor.
* Mtor binds Mlst8, Telo2, Rptor and Tti1.
* Mtor activates Clip1, Grb10, Lpin3/Lpin1/Lpin2 and Rps6kb2/Rps6kb1 by phosphorylation.
* Mtor inhibits Ulk1/Ulk2 and Eif4ebp1/125356602 [EIF4EBP1]/125367676 [EIF4EBP1] by phosphorylation.
* Telo2 binds Tti1.
* Eif4ebp1/125356602 [EIF4EBP1]/125367676 [EIF4EBP1] inhibits Eif4e group (Eif4e, Eif4e1b, Eif4e2, 125339567 [EIF4E], 125345110 [EIF4E], 125354756 [EIF4E]).
* Rps6kb2/Rps6kb1 activates Eif4b and Rps6 by phosphorylation.
* The complex of Stk11 + Strada/Stradb + Cab39l/Cab39 activates Prkaa2/Prkaa1 by phosphorylation.
* Slc38a9 activates Lamtor1 group (Lamtor1, Lamtor2, Lamtor3, Lamtor4, Lamtor5, 125361180 [LAMTOR3], 125347876 [LAMTOR5], 125347903 [LAMTOR5]).
* Lamtor1 group activates the complex of Rragb/Rraga + Rragc/Rragd/125362059 [RRAGC_D].
* The complex of Rragb/Rraga + Rragc/Rragd/125362059 [RRAGC_D] activates Mtor.
* Atp6v1a group (Atp6v1a, Atp6v1b2, Atp6v1b1, Atp6v1c2, Atp6v1c1, Atp6v1d, Atp6v1e1, Atp6v1e2, Atp6v1f, Atp6v1g1, Atp6v1g2, Atp6v1g3, Atp6v1h, 125364758 [ATPeV1G]) activates Lamtor1 group.
* Fnip1/Fnip2 binds Flcn.
* The complex of Flcn + Fnip1/Fnip2 activates the complex of Rragb/Rraga + Rragc/Rragd/125362059 [RRAGC_D].
* Skp2 inhibits Rragb/Rraga by ubiquitination.
* Rnf152 inhibits Rragb/Rraga by ubiquitination.
* Wnt1 group (Wnt1, Wnt2, Wnt2b, Wnt3a, Wnt3, Wnt4, Wnt5b, Wnt5a, Wnt6, Wnt7b, Wnt7a, Wnt8b, Wnt8a, Wnt9a, Wnt9b, Wnt10a, Wnt10b, Wnt11, Wnt16, 125345203 [WNT5], 125345094 [WNT11]) activates the complex of Fzd1 group (Fzd1, Fzd7, Fzd2, Fzd3, Fzd4, Fzd5, Fzd8, Fzd6, Fzd10, Fzd9) + Lrp6/Lrp5.
* The complex of Fzd1 group + Lrp6/Lrp5 activates Dvl3/Dvl1/Dvl2.
* Dvl3/Dvl1/Dvl2 inhibits Gsk3b.
* Gsk3b activates the complex of Tsc1/Tsc2 + Tbc1d7 by phosphorylation.
* Fzd1 group binds Lrp6/Lrp5.
* Ikbkb inhibits the complex of Tsc1/Tsc2 + Tbc1d7 by phosphorylation.
* Ddit4 activates the complex of Tsc1/Tsc2 + Tbc1d7.
* Deptor inhibits Mtor.
* Pten inhibits Phosphatidylinositol-3,4,5-trisphosphate by phosphorylation.
* Phosphatidylinositol-3,4,5-trisphosphate activates Pdpk1.
* Pdpk1 activates Akt2 group (Akt2, Akt3, Akt1, 125363440 [AKT]) by phosphorylation.
* Akt2 group activates Chuk.
* Akt2 group inhibits Akt1s1 and the complex of Tsc1/Tsc2 + Tbc1d7 by phosphorylation.
* Akt1s1 inhibits Rptor and Mtor.
* Chuk activates Mtor by phosphorylation.
* Mtor binds Rictor.
* Mtor activates Rhoa/125347858 [RHOA]/125367464 [RHOA], Prkca/Prkcb/Prkcg and Sgk1 by phosphorylation.
* Rictor binds Mapkap1 and Prr5/Prr5l.
* Igf1 activates Igf1r/Insr.
* Igf1r/Insr activates Grb2 and Irs1.
* Grb2 activates Sos1/Sos2.
* Sos1/Sos2 activates Hras/Kras/Nras.
* Hras/Kras/Nras activates Braf/Raf1.
* Braf/Raf1 activates Map2k1/Map2k2 by phosphorylation.
* Map2k1/Map2k2 activates Mapk3/Mapk1 by phosphorylation.
* Mapk3/Mapk1 activates Rps6ka6 group (Rps6ka6, Rps6ka3, Rps6ka1, 125357612 [RPS6KA], 125357613 [RPS6KA]) by phosphorylation.
* Mapk3/Mapk1 inhibits the complex of Tsc1/Tsc2 + Tbc1d7 by phosphorylation.
* Rps6ka6 group inhibits the complex of Tsc1/Tsc2 + Tbc1d7 by phosphorylation.
* Irs1 activates Pik3cb group (Pik3cb, Pik3ca, Pik3cd, Pik3r2, Pik3r3, Pik3r1) by phosphorylation.
* Pik3cb group activates Phosphatidylinositol-3,4,5-trisphosphate.
* Pik3cb group activates Mtor by phosphorylation.
* Grb10 inhibits Igf1r/Insr.
* Rps6kb2/Rps6kb1 inhibits Irs1 by phosphorylation.

Genes:
* Wnt2 (125345855): protein Wnt-2 [K00182]
* Wnt2b (125355394): protein Wnt-2b [K00182]
* Wnt3a (125359884): protein Wnt-3a [K00312]
* Wnt3 (125366521): proto-oncogene Wnt-3 [K00312]
* Wnt4 (125354690): protein Wnt-4 [K00408]
* Wnt5b (125342888): LOW QUALITY PROTEIN: protein Wnt-5b [K00444]
* 125345203: LOW QUALITY PROTEIN: protein Wnt-5b-like [K00444]
* Wnt5a (125358571): protein Wnt-5a isoform X1 [K00444]
* Wnt6 (125349902): protein Wnt-6 [K00445]
* Wnt7b (125353585): LOW QUALITY PROTEIN: protein Wnt-7b [K00572]
* Wnt7a (125358150): protein Wnt-7a [K00572]
* Wnt8b (125346158): protein Wnt-8b [K00714]
* Wnt8a (125367604): protein Wnt-8a [K00714]
* Pik3cb (125342393): phosphatidylinositol 4,5-bisphosphate 3-kinase catalytic subunit beta isoform [K00922; EC 2.7.1.153]
* Pik3ca (125351954): phosphatidylinositol 4,5-bisphosphate 3-kinase catalytic subunit alpha isoform [K00922; EC 2.7.1.153]
* Pik3cd (125354550): LOW QUALITY PROTEIN: phosphatidylinositol 4,5-bisphosphate 3-kinase catalytic subunit delta isoform [K00922; EC 2.7.1.153]
* Wnt9a (125359441): protein Wnt-9a [K01064]
* Wnt9b (125366286): protein Wnt-9b [K01064]
* Pten (125343908): phosphatidylinositol 3,4,5-trisphosphate 3-phosphatase and dual-specificity protein phosphatase PTEN [K01110; EC 3.1.3.16, 3.1.3.48, 3.1.3.67]
* Wnt10a (125349901): protein Wnt-10a [K01357]
* Wnt10b (125354833): protein Wnt-10b [K01357]
* 125345094: protein Wnt-11-like [K01384]
* Wnt11 (125361901): LOW QUALITY PROTEIN: protein Wnt-11 [K01384]
* Wnt16 (125345859): protein Wnt-16 [K01558]
* Atp6v1h (125360434): V-type proton ATPase subunit H isoform X1 [K02144]
* Atp6v1a (125351701): V-type proton ATPase catalytic subunit A [K02145; EC 7.1.2.2]
* Atp6v1b2 (125339695): V-type proton ATPase subunit B, brain isoform [K02147]
* Atp6v1b1 (125356310): V-type proton ATPase subunit B, kidney isoform [K02147]
* Atp6v1c2 (125356732): V-type proton ATPase subunit C 2 isoform X1 [K02148]
* Atp6v1c1 (125360506): V-type proton ATPase subunit C 1 [K02148]
* Atp6v1d (125363222): V-type proton ATPase subunit D [K02149]
* Atp6v1e1 (125342719): V-type proton ATPase subunit E 1 [K02150]
* Atp6v1e2 (125356904): V-type proton ATPase subunit E 2 [K02150]
* Atp6v1f (125347115): V-type proton ATPase subunit F [K02151]
* Atp6v1g1 (125347058): V-type proton ATPase subunit G 1 [K02152]
* Atp6v1g2 (125352821): V-type proton ATPase subunit G 2 [K02152]
* Atp6v1g3 (125359245): V-type proton ATPase subunit G 3 [K02152]
* 125364758: V-type H+-transporting ATPase subunit G [K02152]
* Fzd2 (125366002): frizzled-2 [K02235]
* Fzd3 (125339272): frizzled-3 [K02329]
* Dvl3 (125352052): segment polarity protein dishevelled homolog DVL-3 [K02353]
* Dvl1 (125354458): segment polarity protein dishevelled homolog DVL-1 isoform X1 [K02353]
* Dvl2 (125365205): LOW QUALITY PROTEIN: segment polarity protein dishevelled homolog DVL-2 [K02353]
* Fzd4 (125361251): frizzled-4 [K02354]
* Fzd5 (125350351): frizzled-5 [K02375]
* Fzd8 (125367210): frizzled-8 [K02375]
* Fzd6 (125360684): frizzled-6 [K02376]
* Fzd1 (125346990): frizzled-1 [K02432]
* Fzd7 (125350393): frizzled-7 [K02432]
* Pik3r2 (125348916): phosphatidylinositol 3-kinase regulatory subunit beta [K02649]
* Pik3r3 (125355095): phosphatidylinositol 3-kinase regulatory subunit gamma [K02649]
* Pik3r1 (125367817): phosphatidylinositol 3-kinase regulatory subunit alpha isoform X1 [K02649]
* Prkca (125366443): LOW QUALITY PROTEIN: protein kinase C alpha type [K02677; EC 2.7.11.13]
* Hras (125362333): GTPase HRas isoform X1 [K02833]
* Fzd10 (125347985): frizzled-10 [K02842]
* Fzd9 (125350799): frizzled-9 [K02842]
* Rps6 (125359349): 40S ribosomal protein S6 [K02991]
* Lrp6 (125342918): low density lipoprotein receptor-related protein 5/6 [K03068]
* Lrp5 (125361305): low density lipoprotein receptor-related protein 5/6 [K03068]
* Gsk3b (125351736): glycogen synthase kinase-3 beta isoform X1 [K03083; EC 2.7.11.26]
* Sos1 (125356532): son of sevenless homolog 1 isoform X1 [K03099]
* Sos2 (125363420): son of sevenless homolog 2 isoform X1 [K03099]
* Tnf (125352808): tumor necrosis factor [K03156]
* Wnt1 (125354832): proto-oncogene Wnt-1 [K03209]
* Eif4b (125364165): eukaryotic translation initiation factor 4B isoform X1 [K03258]
* 125339567: translation initiation factor 4E [K03259]
* Eif4e (125341419): eukaryotic translation initiation factor 4E isoform X1 [K03259]
* Eif4e1b (125341772): eukaryotic translation initiation factor 4E type 1B [K03259]
* 125345110: translation initiation factor 4E [K03259]
* Eif4e2 (125350194): eukaryotic translation initiation factor 4E type 2 isoform X1 [K03259]
* 125354756: translation initiation factor 4E [K03259]
* Skp2 (125367687): S-phase kinase-associated protein 2 isoform X1 [K03875]
* Grb2 (125365698): growth factor receptor-bound protein 2 isoform X1 [K04364]
* Braf (125347225): serine/threonine-protein kinase B-raf isoform X1 [K04365; EC 2.7.11.1]
* Raf1 (125358819): RAF proto-oncogene serine/threonine-protein kinase isoform X1 [K04366; EC 2.7.11.1]
* Map2k1 (125340362): dual specificity mitogen-activated protein kinase kinase 1 [K04368; EC 2.7.12.2]
* Map2k2 (125348606): dual specificity mitogen-activated protein kinase kinase 2 [K04369; EC 2.7.12.2]
* Lamtor3 (125341437): ragulator complex protein LAMTOR3 [K04370]
* 125361180: ragulator complex protein LAMTOR3 [K04370]
* Mapk3 (125340801): mitogen-activated protein kinase 3 [K04371; EC 2.7.11.24]
* Mapk1 (125349325): mitogen-activated protein kinase 1 [K04371; EC 2.7.11.24]
* Rps6ka6 (125343550): ribosomal protein S6 kinase alpha-6 isoform X1 [K04373; EC 2.7.11.1]
* Rps6ka3 (125344236): ribosomal protein S6 kinase alpha-3 isoform X1 [K04373; EC 2.7.11.1]
* Rps6ka1 (125354763): ribosomal protein S6 kinase alpha-1 isoform X1 [K04373; EC 2.7.11.1]
* 125357612: ribosomal protein S6 kinase alpha-1/2/3/6 [K04373; EC 2.7.11.1]
* 125357613: ribosomal protein S6 kinase alpha-1/2/3/6 [K04373; EC 2.7.11.1]
* Akt2 (125338979): RAC-beta serine/threonine-protein kinase [K04456; EC 2.7.11.1]
* Akt3 (125359645): RAC-gamma serine/threonine-protein kinase isoform X1 [K04456; EC 2.7.11.1]
* 125363440: RAC serine/threonine-protein kinase [K04456; EC 2.7.11.1]
* Akt1 (125363452): RAC-alpha serine/threonine-protein kinase [K04456; EC 2.7.11.1]
* Chuk (125346167): inhibitor of nuclear factor kappa-B kinase subunit alpha isoform X1 [K04467; EC 2.7.11.10]
* Rhoa (125342586): transforming protein RhoA [K04513]
* 125347858: transforming protein RhoA-like [K04513]
* 125367464: transforming protein RhoA-like [K04513]
* Insr (125348697): insulin receptor isoform X1 [K04527; EC 2.7.10.1]
* Rps6kb2 (125361319): ribosomal protein S6 kinase beta-2 isoform X1 [K04688; EC 2.7.11.1]
* Rps6kb1 (125366566): ribosomal protein S6 kinase beta-1 isoform X1 [K04688; EC 2.7.11.1]
* Igf1r (125368530): insulin-like growth factor 1 receptor isoform X1 [K05087; EC 2.7.10.1]
* Igf1 (125359379): insulin-like growth factor I isoform X1 [K05459]
* Pdpk1 (125341041): 3-phosphoinositide-dependent protein kinase 1 isoform X1 [K06276; EC 2.7.11.1]
* Slc3a2 (125362108): 4F2 cell-surface antigen heavy chain [K06519]
* Prkaa2 (125355214): 5'-AMP-activated protein kinase catalytic subunit alpha-2 [K07198; EC 2.7.11.31]
* Prkaa1 (125367450): 5'-AMP-activated protein kinase catalytic subunit alpha-1 isoform X1 [K07198; EC 2.7.11.31]
* Mtor (125354571): serine/threonine-protein kinase mTOR [K07203; EC 2.7.11.1]
* Rptor (125366164): regulatory-associated protein of mTOR isoform X1 [K07204]
* Eif4ebp1 (125339287): eukaryotic translation initiation factor 4E-binding protein 1 [K07205]
* 125356602: eukaryotic translation initiation factor 4E binding protein 1 [K07205]
* 125367676: eukaryotic translation initiation factor 4E binding protein 1 [K07205]
* Tsc1 (125350743): hamartin isoform X1 [K07206]
* Tsc2 (125340703): tuberin isoform X1 [K07207]
* Rheb (125347331): GTP-binding protein Rheb [K07208]
* Ikbkb (125339226): inhibitor of nuclear factor kappa-B kinase subunit beta [K07209; EC 2.7.11.10]
* Stk11 (125348513): serine/threonine-protein kinase STK11 isoform X1 [K07298; EC 2.7.11.1]
* Kras (125342925): GTPase KRas isoform X1 [K07827]
* Nras (125355453): GTPase NRas [K07828]
* Mlst8 (125340827): target of rapamycin complex subunit LST8 [K08266]
* Rictor (125367809): rapamycin-insensitive companion of mTOR [K08267]
* Ulk2 (125366540): serine/threonine-protein kinase ULK2 isoform X1 [K08269; EC 2.7.11.1]
* Ddit4 (125346440): DNA damage-inducible transcript 4 protein [K08270]
* Strada (125365128): STE20-related kinase adapter protein alpha [K08271]
* Cab39l (125348293): calcium binding protein 39 [K08272]
* Cab39 (125350215): calcium binding protein 39 [K08272]
* Flcn (125365106): folliculin [K09594]
* Clip1 (125349166): CAP-Gly domain-containing linker protein 1 isoform X1 [K10421]
* Telo2 (125340973): telomere length regulation protein TEL2 homolog [K11137]
* Sgk1 (125357304): serine/threonine-protein kinase Sgk1 isoform X1 [K13302; EC 2.7.11.1]
* Slc7a5 (125358098): solute carrier family 7 (L-type amino acid transporter), member 5 [K13780]
* Sec13 (125358793): protein SEC13 homolog [K14004]
* Seh1l (125363959): nucleoporin SEH1 [K14299]
* Slc38a9 (125367429): solute carrier family 38 (sodium-coupled neutral amino acid transporter), member 9 [K14995]
* Rnf152 (125364174): E3 ubiquitin-protein ligase RNF152 [K15705; EC 2.3.2.27]
* Lpin3 (125353675): phosphatidate phosphatase LPIN [K15728; EC 3.1.3.4]
* Lpin1 (125356727): phosphatidate phosphatase LPIN [K15728; EC 3.1.3.4]
* Lpin2 (125364208): phosphatidate phosphatase LPIN [K15728; EC 3.1.3.4]
* Irs1 (125350245): insulin receptor substrate 1 [K16172]
* Akt1s1 (125338594): proline-rich AKT1 substrate 1 [K16184]
* Rragb (125343445): Ras-related GTP-binding protein A/B [K16185]
* Rraga (125358887): Ras-related GTP-binding protein A/B [K16185]
* Rragc (125354951): Ras-related GTP-binding protein C/D [K16186]
* Rragd (125357135): Ras-related GTP-binding protein C/D [K16186]
* 125362059: Ras-related GTP-binding protein C/D [K16186]
* 125347876: ragulator complex protein LAMTOR5 [K16344]
* 125347903: ragulator complex protein LAMTOR5 [K16344]
* Lamtor5 (125355424): ragulator complex protein LAMTOR5 [K16344]
* Stradb (125350399): STE20-related kinase adapter protein beta [K17532]
* Prkcb (125340531): protein kinase C beta type isoform X1 [K19662; EC 2.7.11.13]
* Prkcg (125338673): protein kinase C gamma type [K19663; EC 2.7.11.13]
* Grb10 (125346753): growth factor receptor-bound protein 10 [K20064]
* Sesn2 (125354806): sestrin 2 [K20394]
* Tbc1d7 (125353019): TBC1 domain family member 7 [K20396]
* Lamtor1 (125361196): ragulator complex protein LAMTOR1 [K20397]
* Lamtor2 (125359629): ragulator complex protein LAMTOR2 [K20398]
* Lamtor4 (125367454): ragulator complex protein LAMTOR4 [K20399]
* Fnip1 (125341887): folliculin-interacting protein 1 [K20400]
* Fnip2 (125364935): folliculin-interacting protein 2 [K20401]
* Deptor (125360958): DEP domain-containing mTOR-interacting protein [K20402]
* Tti1 (125353466): TELO2-interacting protein 1 homolog [K20403]
* Depdc5 (125349311): SEA/GATOR complex protein SEA1/DEPDC5 [K20404]
* Nprl2 (125342684): nitrogen permease regulator 2 [K20405]
* Nprl3 (125340388): nitrogen permease regulator 3 [K20406]
* Mios (125347035): SEA/GATOR complex protein SEA4/MIOS [K20407]
* Wdr24 (125340592): SEA/GATOR complex protein SEA2/WDR24 [K20408]
* Wdr59 (125358185): SEA/GATOR complex protein SEA3/WDR59 [K20409]
* Mapkap1 (125349038): target of rapamycin complex 2 subunit MAPKAP1/AVO1 [K20410]
* Prr5 (125357290): proline-rich protein 5 [K20411]
* Prr5l (125361457): proline-rich protein 5 [K20411]
* Ulk1 (125349234): serine/threonine-protein kinase ULK1 isoform X1 [K21357; EC 2.7.11.1]
* Castor1 (125349277): cytosolic arginine sensor for mTORC1 subunit 1 [K23080]
* Castor2 (125368522): cytosolic arginine sensor for mTORC1 subunit 2 [K23081]
